Iron-sulfur cluster biosynthesis in Pseudomonas cremoricolorata

Class: Cofactor biosynthesis. Proteins placed by automatic annotation (unreviewed entries).

Member: cysteine desulfurase (EC 2.8.1.7). Genes: iscS (LK03_01940, A0A089WLS2)
  (sulfur carrier)-H + L-cysteine = (sulfur carrier)-SH + L-alanine [RHEA:43892]
